Organism: Brassica napus
Source: MapMan bin assignment (PLAZA 5.0)

Genes assigned to this bin (9):
A01p09610 A03p37260 A03p50510 A06p45210 A09p22920 A09p69360 C01p11180 C03p45120 C07p48830

MapMan bin: Vesicle trafficking > post-Golgi trafficking > vesicle tethering > RAB-GTPase activities > D-class RAB GTPase
Identifier: 22.3.4.1.4
Parent bin: Vesicle trafficking > post-Golgi trafficking > vesicle tethering > RAB-GTPase activities
